MapMan bin: Cell cycle organisation > mitosis and meiosis > meiotic recombination > meiotic crossover > RTR Holliday junction dissolution complex > non-catalytic accessory component RMI2
Species: Lotus japonicus
Database: MapMan bin assignment (PLAZA 5.0)
Identifier: 13.3.5.5.3.4
Parent bin: Cell cycle organisation > mitosis and meiosis > meiotic recombination > meiotic crossover > RTR Holliday junction dissolution complex

Genes assigned to this bin (1):
- Lj3g0012043
